L-leucine biosynthesis in Cytobacillus solani

Class: Amino-acid biosynthesis. Proteins placed by automatic annotation (unreviewed entries).

Sub-pathway: L-leucine from 3-methyl-2-oxobutanoate
Step 1 of 4: 2-isopropylmalate synthase (EC 2.3.3.13). Genes: leuA (AN957_20370, A0A0Q3VIP2)
  3-methyl-2-oxobutanoate + acetyl-CoA + H2O = (2S)-2-isopropylmalate + CoA + H(+) [RHEA:21524]
Step 2 of 4: 3-isopropylmalate dehydratase (EC 4.2.1.33). Genes: leuC (AN957_20360, A0A0Q3QRC2), leuD (AN957_20355, A0A0Q3QT50)
  (2R,3S)-3-isopropylmalate = (2S)-2-isopropylmalate [RHEA:32287]
Step 3 of 4: 3-isopropylmalate dehydrogenase (EC 1.1.1.85). Genes: leuB (AN957_20365, A0A0Q3VJ51)
  (2R,3S)-3-isopropylmalate + NAD(+) = 4-methyl-2-oxopentanoate + CO2 + NADH [RHEA:32271]
Step 4 of 4: branched-chain-amino-acid transaminase (EC 2.6.1.42). Genes: AN957_13860 (A0A0Q3QN22)
  L-isoleucine + 2-oxoglutarate = (S)-3-methyl-2-oxopentanoate + L-glutamate [RHEA:24801]
  L-leucine + 2-oxoglutarate = 4-methyl-2-oxopentanoate + L-glutamate [RHEA:18321]
  L-valine + 2-oxoglutarate = 3-methyl-2-oxobutanoate + L-glutamate [RHEA:24813]
